Phosphatidylglycerol biosynthesis in Bacillus oleivorans

Class: Phospholipid metabolism. Proteins placed by automatic annotation (unreviewed entries).

Sub-pathway: phosphatidylglycerol from CDP-diacylglycerol
Step 1 of 2: CDP-diacylglycerol--glycerol-3-phosphate 1-phosphatidyltransferase (EC 2.7.8.5). Genes: SAMN05877753_11216 (A0A285D6C5)
  a CDP-1,2-diacyl-sn-glycerol + sn-glycerol 3-phosphate = a 1,2-diacyl-sn-glycero-3-phospho-(1'-sn-glycero-3'-phosphate) + CMP + H(+) [RHEA:12593]
